Pathway: Phenylalanine, tyrosine and tryptophan biosynthesis - Candidatus Mikella endobia
KEGG pathway cmik00400
Organism: Candidatus Mikella endobia (Prokaryotes > Bacteria > Enterobacteria > Mikella)
Derived from the reference map by orthology, which does not show that the pathway is active here.
Class: Metabolism > Amino acid metabolism

[Tryptophan biosynthesis, chorismate => tryptophan (module M00023, partly present)]
(1) Chorismate => Anthranilate. Chorismate + Ammonia <=> Anthranilate + Pyruvate + H2O (R00985, EC 4.1.3.27). Catalysed by anthranilate synthase component I: trpE (PMARG_ME00136); anthranilate synthase component II: trpGD (PMARG_ME00137). Alternatively: Chorismate + L-Glutamine <=> Anthranilate + Pyruvate + L-Glutamate (R00986, EC 4.1.3.27). Catalysed by anthranilate synthase component I: trpE; anthranilate synthase component II: trpGD.
(2) Anthranilate <=> N-(5-Phospho-D-ribosyl)anthranilate. Reaction R01073. No gene is listed for this step.
(3) N-(5-Phospho-D-ribosyl)anthranilate <=> 1-(2-Carboxyphenylamino)-1-deoxy-D-ribulose 5-phosphate (R03509, EC 5.3.1.24). Catalysed by indole-3-glycerol phosphate synthase / phosphoribosylanthranilate isomerase: trpC (PMARG_ME00138).
(4) 1-(2-Carboxyphenylamino)-1-deoxy-D-ribulose 5-phosphate <=> Indoleglycerol phosphate. 1-(2-Carboxyphenylamino)-1-deoxy-D-ribulose 5-phosphate <=> Indoleglycerol phosphate + CO2 + H2O (R03508, EC 4.1.1.48). Catalysed by indole-3-glycerol phosphate synthase / phosphoribosylanthranilate isomerase: trpC.
(5) Indoleglycerol phosphate <=> L-Tryptophan. L-Serine + Indoleglycerol phosphate <=> L-Tryptophan + D-Glyceraldehyde 3-phosphate + H2O (R02722, EC 4.2.1.20). Catalysed by tryptophan synthase alpha chain: trpA (PMARG_ME00140); tryptophan synthase beta chain: trpB (PMARG_ME00139).

[Further reactions]
  3-Dehydroquinate <=> 3-Dehydroshikimate. 3-Dehydroquinate <=> 3-Dehydroshikimate + H2O (R03084, EC 4.2.1.10). Catalysed by 3-dehydroquinate dehydratase II: aroQ (PMARG_ME00218).
  Shikimate => Shikimate 3-phosphate. ATP + Shikimate <=> ADP + Shikimate 3-phosphate (R02412, EC 2.7.1.71). Catalysed by shikimate kinase: aroK (PMARG_ME00165).
  Indoleglycerol phosphate <=> Indole. Indoleglycerol phosphate <=> Indole + D-Glyceraldehyde 3-phosphate (R02340, EC 4.2.1.20). Catalysed by tryptophan synthase alpha chain: trpA; tryptophan synthase beta chain: trpB.
  Indole => L-Tryptophan. L-Serine + Indole <=> L-Tryptophan + H2O (R00674, EC 4.2.1.20). Catalysed by tryptophan synthase alpha chain: trpA; tryptophan synthase beta chain: trpB.
